A KEGG organism pathway
Organism: Streptomyces flavofungini (Prokaryotes > Bacteria > Actinomycetota > Streptomyces)
Derived from the reference map by orthology, which does not show that the pathway is active here.

[Reaction sequence 1]
Step 1: Pimeloyl-[acyl-carrier protein] => 8-Amino-7-oxononanoate. Pimeloyl-[acyl-carrier protein] + L-Alanine <=> 8-Amino-7-oxononanoate + Acyl-carrier protein + CO2 (R10124, EC 2.3.1.47). Catalysed by 8-amino-7-oxononanoate synthase: QUY26_35120.
Step 2: New starting compound: Pimeloyl-CoA => 8-Amino-7-oxononanoate. Pimeloyl-CoA + L-Alanine <=> 8-Amino-7-oxononanoate + CoA + CO2 (R03210, EC 2.3.1.47). Catalysed by 8-amino-7-oxononanoate synthase: QUY26_35120.
Step 3: 8-Amino-7-oxononanoate => 7,8-Diaminononanoate. S-Adenosyl-L-methionine + 8-Amino-7-oxononanoate <=> S-Adenosyl-4-methylthio-2-oxobutanoate + 7,8-Diaminononanoate (R03231, EC 2.6.1.62). Catalysed by adenosylmethionine---8-amino-7-oxononanoate aminotransferase: QUY26_35110.
Step 4: 7,8-Diaminononanoate => Dethiobiotin. ATP + 7,8-Diaminononanoate + CO2 <=> ADP + Orthophosphate + Dethiobiotin (R03182, EC 6.3.3.3). Catalysed by dethiobiotin synthetase: bioD (QUY26_35105).
Step 5: Dethiobiotin => Biotin. Dethiobiotin + Sulfur donor + 2 S-Adenosyl-L-methionine + 2 e- + 2 H+ <=> Biotin + 2 L-Methionine + 2 5'-Deoxyadenosine (R01078, EC 2.8.1.6). Catalysed by biotin synthase: bioB (QUY26_35115).

[Reaction sequence 2 (genes listed for only part of it)]
Step 1: Malonyl-[acyl-carrier protein] => Malonyl-[acp] methyl ester. Reaction R09543. No gene is listed for this step.
Step 2: Malonyl-[acp] methyl ester => 3-Ketoglutaryl-[acp] methyl ester. Malonyl-[acp] methyl ester + Malonyl-[acyl-carrier protein] <=> 3-Ketoglutaryl-[acp] methyl ester + CO2 + Acyl-carrier protein (R10115, EC 2.3.1.179). Catalysed by 3-oxoacyl-[acyl-carrier-protein] synthase II: QUY26_02240, QUY26_20865, fabF (QUY26_28015), QUY26_38380, QUY26_39365.
Step 3: 3-Ketoglutaryl-[acp] methyl ester => 3-Hydroxyglutaryl-[acp] methyl ester. 3-Ketoglutaryl-[acp] methyl ester + NADPH + H+ <=> 3-Hydroxyglutaryl-[acp] methyl ester + NADP+ (R10116, EC 1.1.1.100). Catalysed by 3-oxoacyl-[acyl-carrier protein] reductase: fabG (QUY26_02145), QUY26_07450, QUY26_09695, QUY26_10180, QUY26_16245, QUY26_18655, QUY26_20850, QUY26_30840, QUY26_31230, fabG (QUY26_31385), fabG (QUY26_34470), QUY26_34850, QUY26_38400, QUY26_39110, fabG (QUY26_39385).
Step 4: 3-Hydroxyglutaryl-[acp] methyl ester => Enoylglutaryl-[acp] methyl ester. 3-Hydroxyglutaryl-[acp] methyl ester <=> Enoylglutaryl-[acp] methyl ester + H2O (R10117, EC 4.2.1.59). Catalysed by 3-hydroxyacyl-[acyl-carrier-protein] dehydratase: fabZ (QUY26_39375).
Step 5: Enoylglutaryl-[acp] methyl ester => Glutaryl-[acp] methyl ester. Reaction R10118. No gene is listed for this step.
Step 6: Glutaryl-[acp] methyl ester => 3-Ketopimeloyl-[acp] methyl ester. Glutaryl-[acp] methyl ester + Malonyl-[acyl-carrier protein] <=> 3-Ketopimeloyl-[acp] methyl ester + CO2 + Acyl-carrier protein (R10119, EC 2.3.1.179). Catalysed by 3-oxoacyl-[acyl-carrier-protein] synthase II: QUY26_02240, QUY26_20865, fabF, QUY26_38380, QUY26_39365.
Step 7: 3-Ketopimeloyl-[acp] methyl ester => 3-Hydroxypimeloyl-[acp] methyl ester. 3-Ketopimeloyl-[acp] methyl ester + NADPH + H+ <=> 3-Hydroxypimeloyl-[acp] methyl ester + NADP+ (R10120, EC 1.1.1.100). Catalysed by 3-oxoacyl-[acyl-carrier protein] reductase: fabG, QUY26_07450, QUY26_09695, QUY26_10180, QUY26_16245, QUY26_18655, QUY26_20850, QUY26_30840, QUY26_31230, QUY26_34850, QUY26_38400, QUY26_39110.
Step 8: 3-Hydroxypimeloyl-[acp] methyl ester => Enoylpimeloyl-[acp] methyl ester. 3-Hydroxypimeloyl-[acp] methyl ester <=> Enoylpimeloyl-[acp] methyl ester + H2O (R10121, EC 4.2.1.59). Catalysed by 3-hydroxyacyl-[acyl-carrier-protein] dehydratase: fabZ.
Step 9: Enoylpimeloyl-[acp] methyl ester => Pimeloyl-[acyl-carrier protein] methyl ester. Reaction R10122. No gene is listed for this step.
Step 10: Pimeloyl-[acyl-carrier protein] methyl ester => Pimeloyl-[acyl-carrier protein]. Reaction R09725. No gene is listed for this step.

[Further reactions]
  8-Amino-7-(carboxyamino)nonanoate => Dethiobiotin. 8-Amino-7-(carboxyamino)nonanoate + ATP <=> Dethiobiotin + ADP + Orthophosphate (R12934, EC 6.3.3.3). Catalysed by dethiobiotin synthetase: bioD.
  Biotin => Biotinyl-5'-AMP. ATP + Biotin <=> Diphosphate + Biotinyl-5'-AMP (R01074, EC 6.3.4.15). Catalysed by BirA family transcriptional regulator, biotin operon repressor / biotin---[acetyl-CoA-carboxylase] ligase: QUY26_14065.
  Biotinyl-5'-AMP => Holo-[carboxylase]. Biotinyl-5'-AMP + Apo-[carboxylase] <=> AMP + Holo-[carboxylase] (R05145, EC 6.3.4.15). Catalysed by BirA family transcriptional regulator, biotin operon repressor / biotin---[acetyl-CoA-carboxylase] ligase: QUY26_14065.

[Compounds on the reference map, across all species]
L-Lysine; Urea; Biotin; 7,8-Diaminononanoate; Pimeloyl-CoA; 8-Amino-7-oxononanoate; Malonyl-[acyl-carrier protein]; Biotinyl-CoA; Dethiobiotin; Pimelate; Biocytin; Biotinyl-5'-AMP; Holo-[carboxylase]; Malonyl-[acp] methyl ester; Pimeloyl-[acyl-carrier protein]; Pimeloyl-[acyl-carrier protein] methyl ester; 3-Ketoglutaryl-[acp] methyl ester; 3-Hydroxyglutaryl-[acp] methyl ester; Enoylglutaryl-[acp] methyl ester; Glutaryl-[acp] methyl ester; 3-Ketopimeloyl-[acp] methyl ester; 3-Hydroxypimeloyl-[acp] methyl ester; Enoylpimeloyl-[acp] methyl ester; Bisnorbiotin; Tetranorbiotin; Biotin sulfoxide; Biotin sulfone; Long-chain acyl-[acyl-carrier protein]; 8-Amino-7-(carboxyamino)nonanoate

Name of this pathway: Biotin metabolism - Streptomyces flavofungini
KEGG pathway sfp00780
Class: Metabolism > Metabolism of cofactors and vitamins

Biotin (vitamin H or vitamin B7) is the essential cofactor of biotin-dependent carboxylases, such as pyruvate carboxylase and acetyl-CoA carboxylase. Mammals cannot synthesize biotin, while in bacteria, fungi, and plants it is synthesized from pimelate thioester through different pathways. In E. coli and many organisms, pimelate thioester is derived from malonyl-ACP. The pathway starts with the methylation to malonyl-ACP methyl ester, followed by the fatty acid chain elongation cycle to form pimeloyl-ACP methyl ester, which is then demethylated to form pimeloyl-ACP. Pimeloyl-ACP is converted to biotin through the final four steps in the biotin bicyclic ring assembly, which are conserved among biotin-producing organisms. In B. subtilis, biotin is derived from pimeloyl-ACP formed by oxidative cleavage of long-chain acyl-ACPs. Some bacteria synthesize biotin from pimeloyl-CoA derived from pimelate. Biotin is covalently attached to biotin-dependent carboxylase by biotin protein ligase, also known as holocarboxylase synthase in mammals, to form an active holocarboxylase. After degradation of the biotinylated carboxylase into biocytin, it is further degraded by biotinidase to release free biotin, which is recycled in holocarboxylase synthesis. Biotin is catabolized by beta-oxidation of the valeric acid side chain or oxidation of sulfur in the heterocyclic ring.

[Modules complete in this genome]
  Biotin biosynthesis, pimeloyl-ACP/CoA => biotin (M00123)

[Related pathways]
  Fatty acid biosynthesis; Lysine degradation
